One subsystem of Path2Models BMID000000141097, a genome-scale metabolic model of Haloarcula marismortui (strain ATCC 43049 / DSM 3752 / JCM 8966 / VKM B-1809): 18 reactions and 37 genes.
The model assigns no subsystems; reactions are grouped by the KEGG pathway of their KEGG reaction, so a group may be only a fragment of its pathway. Arrows are two-way because the pipeline did not curate directions.

- H(+) + CoA + (3S)-3-hydroxy-3-methylglutaryl-CoA(5-) <-> acetoacetyl-CoA(4-) + H2O + acetyl-CoA(4-) in the intracellular. acetyl-CoA:acetoacetyl-CoA C-acetyltransferase (thioester-hydrolysing, carboxymethyl-forming) (EC 2.3.3.10, 4.1.3.5), encoded by hmgB [rrnAC1740].
- CoA + acetoacetyl-CoA(4-) <-> 2 acetyl-CoA(4-) in the intracellular. Acetyl-CoA:acetyl-CoA C-acetyltransferase (EC 2.3.1.16, 2.3.1.9), encoded by RR_RS07985 [rrnAC0896] or RR_RS16545 [rrnAC2815] or RR_RS19530 [rrnAC3497] or RR_RS20720 [rrnB0240] or RR_RS20730 [rrnB0242] or RR_RS21005 [rrnB0309].
- CoA + 2-methylacetoacetyl-CoA(4-) <-> acetyl-CoA(4-) + propionyl-CoA(4-) in the intracellular. acetyl-CoA:propanoyl-CoA 2-C-acetyltransferase (EC 2.3.1.16, 2.3.1.9), encoded by RR_RS08130 [rrnAC0929].
- succinyl-CoA(5-) <-> (R)-methylmalonyl-CoA(5-) in the intracellular. (R)-Methylmalonyl-CoA CoA-carbonylmutase (EC 5.4.99.2), encoded by RR_RS06820 [rrnAC0637] or RR_RS08150 [rrnAC0934] or RR_RS09655 [rrnAC1275].
- AH2 + methacrylyl-CoA <-> isobutyryl-CoA + an oxidized electron acceptor in the intracellular. 2-methylpropanoyl-CoA:(acceptor) 2,3-oxidoreductase (EC 1.3.8.1, 1.3.8.7, 1.3.99.-, 1.3.99.12), encoded by RR_RS12815 [rrnAC1983] or RR_RS20815 [rrnB0264].
- AH2 + 2-methylbut-2-enoyl-CoA <-> 2-methylbutanoyl-CoA + an oxidized electron acceptor in the intracellular. (S)-2-methylbutanoyl-CoA:acceptor 2,3-oxidoreductase (EC 1.3.8.1, 1.3.8.7, 1.3.99.12, 1.3.99.2, 1.3.99.3), encoded by RR_RS12815 [rrnAC1983] or RR_RS20815 [rrnB0264].
- dihydrolipoylprotein + 2-methylbutanoyl-CoA <-> CoA + [Dihydrolipoyllysine-residue (2-methylpropanoyl)transferase] S-(2-methylbutanoyl)dihydrolipoyllysine in the intracellular. (S)-2-methylbutanoyl-CoA:enzyme N6-(dihydrolipoyl)lysine S-(2-methylbutanoyl)transferase (EC 2.3.1.168), encoded by lpdA [rrnAC2953] or RR_RS19015 [rrnAC3381] or lpdA [rrnB0197].
- H(+) + [Dihydrolipoyllysine-residue (2-methylpropanoyl)transferase] S-(2-methylbutanoyl)dihydrolipoyllysine + Thiamine diphosphate <-> 2-Methyl-1-hydroxybutyl-TPP + Enzyme N6-(lipoyl)lysine in the intracellular. R07604 (EC 1.2.4.4), encoded by lpdA [rrnAC2953] or RR_RS19015 [rrnAC3381] or lpdA [rrnB0197].
- 2 H(+) + (S)-3-methyl-2-oxovalerate + Thiamine diphosphate <-> CO(2) + 2-Methyl-1-hydroxybutyl-TPP in the intracellular. R07603 (EC 1.2.4.4), encoded by lpdA [rrnAC2953] or RR_RS19015 [rrnAC3381] or lpdA [rrnB0197].
- H(+) + NADH(2-) + Enzyme N6-(lipoyl)lysine <-> dihydrolipoylprotein + NAD(+) in the intracellular. enzyme N6-(dihydrolipoyl)lysine:NAD+ oxidoreductase (EC 1.8.1.4), encoded by lpdA [rrnAC2953] or RR_RS19015 [rrnAC3381] or lpdA [rrnB0197] or RR_RS07150 [rrnAC0718] or RR_RS07155 [rrnAC0719] or RR_RS09630 [rrnAC1267] or RR_RS09635 [rrnAC1268] or pdhA [rrnAC0149] or RR_RS17115 [rrnAC2955] or RR_RS17120 [rrnAC2956] or pdhA [rrnAC2957] or RR_RS20565 [rrnB0198] or RR_RS20570 [rrnB0199] or pdhA [rrnB0200].
- H2O + NAD(+) + (S)-methylmalonate semialdehyde <-> 2 H(+) + NADH(2-) + methylmalonate(2-) in the intracellular. (S)-Methylmalonate semialdehyde:NAD+ oxidoreductase (EC 1.2.1.3), encoded by RR_RS03855 [pNG7352] or RR_RS04910 [rrnAC0201] or RR_RS12780 [rrnAC1973] or RR_RS15055 [rrnAC2473] or RR_RS15765 [rrnAC2631] or xacF [rrnAC3036] or RR_RS20150 [rrnB0092] or RR_RS20170 [rrnB0095] or RR_RS20750 [rrnB0246].
- H(+) + NADH(2-) + NH4(+) + 4-methyl-2-oxopentanoate <-> L-leucine zwitterion + H2O + NAD(+) in the intracellular. L-leucine:NAD+ oxidoreductase (deaminating) (EC 1.4.1.9), encoded by RR_RS07125 [rrnAC0711] or RR_RS17635 [rrnAC3071].
- 4-methyl-2-oxopentanoate + L-glutamate <-> L-leucine zwitterion + 2-oxoglutarate in the intracellular. L-Leucine:2-oxoglutarate aminotransferase (EC 2.6.1.42, 2.6.1.6, 2.6.1.67), encoded by RR_RS07125 [rrnAC0711] or RR_RS17635 [rrnAC3071] or MetaCyc_GJDH_628_MONOMER or MetaCyc_GJDH_2756_MONOMER.
- 3-methyl-2-oxobutanoate + L-glutamate <-> L-valine zwitterion + 2-oxoglutarate in the intracellular. L-Valine:2-oxoglutarate aminotransferase (EC 2.6.1.42, 2.6.1.6), encoded by RR_RS07125 [rrnAC0711] or RR_RS17635 [rrnAC3071] or MetaCyc_GJDH_628_MONOMER or MetaCyc_GJDH_2756_MONOMER.
- 2-oxoglutarate + L-isoleucine zwitterion <-> (S)-3-methyl-2-oxovalerate + L-glutamate in the intracellular. L-Isoleucine:2-oxoglutarate aminotransferase (EC 2.6.1.42, 2.6.1.67), encoded by RR_RS07125 [rrnAC0711] or RR_RS17635 [rrnAC3071] or MetaCyc_GJDH_628_MONOMER or MetaCyc_GJDH_2756_MONOMER.
- H2O + L-isoleucine zwitterion + dioxygen <-> NH4(+) + hydrogen peroxide + (S)-3-methyl-2-oxovalerate in the intracellular. L-Isoleucine:oxygen oxidoreductase (deaminating) (EC 1.4.3.2), encoded by RR_RS07125 [rrnAC0711] or RR_RS17635 [rrnAC3071].
- H(+) + NADH(2-) + NH4(+) + 3-methyl-2-oxobutanoate <-> L-valine zwitterion + H2O + NAD(+) in the intracellular. L-Valine:NAD+ oxidoreductase(deaminating) (EC 1.4.1.23, 1.4.1.9), encoded by RR_RS07125 [rrnAC0711] or RR_RS17635 [rrnAC3071].
- H(+) + isovaleryl-CoA + FAD <-> H(+) + FADH2 + 3-methylbut-2-enoyl-CoA in the intracellular. 3-methylbutanoyl-CoA:(acceptor) 2,3-oxidoreductase (EC 1.3.8.4, 1.3.8.7, 1.3.99.10, 1.3.99.3), encoded by RR_RS12815 [rrnAC1983] or RR_RS20815 [rrnB0264].

Subsystem: Valine, leucine and isoleucine degradation